# Monobactam biosynthesis - Parasphingorhabdus halotolerans
KEGG pathway phao00261
Organism: Parasphingorhabdus halotolerans (Prokaryotes > Bacteria > Alphaproteobacteria > Parasphingorhabdus)
Genes are placed on KEGG's reference pathway by orthology. The organism may not use every step.
Class: Metabolism > Biosynthesis of other secondary metabolites

## Reactions
  L-Aspartate => 4-Phospho-L-aspartate. ATP + L-Aspartate <=> ADP + 4-Phospho-L-aspartate (R00480, EC 2.7.2.4). Catalysed by aspartate kinase: HF685_11590.
  Sulfate => Adenylyl sulfate. ATP + Sulfate <=> Diphosphate + Adenylyl sulfate (R00529, EC 2.7.7.4). Catalysed by bifunctional enzyme CysN/CysC: cysN (HF685_04950); sulfate adenylyltransferase subunit 2: cysD (HF685_04945).
  Pyruvate + L-Aspartate 4-semialdehyde => (2S,4S)-4-Hydroxy-2,3,4,5-tetrahydrodipicolinate. L-Aspartate 4-semialdehyde + Pyruvate <=> (2S,4S)-4-Hydroxy-2,3,4,5-tetrahydrodipicolinate + H2O (R10147, EC 4.3.3.7). Catalysed by 4-hydroxy-tetrahydrodipicolinate synthase: HF685_15945.
  (2S,4S)-4-Hydroxy-2,3,4,5-tetrahydrodipicolinate => 2,3,4,5-Tetrahydrodipicolinate. 2,3,4,5-Tetrahydrodipicolinate + NAD+ + H2O <=> (2S,4S)-4-Hydroxy-2,3,4,5-tetrahydrodipicolinate + NADH + H+ (R04198, EC 1.17.1.8). Catalysed by 4-hydroxy-tetrahydrodipicolinate reductase: HF685_09305.
  (2S,4S)-4-Hydroxy-2,3,4,5-tetrahydrodipicolinate => 2,3,4,5-Tetrahydrodipicolinate. 2,3,4,5-Tetrahydrodipicolinate + NADP+ + H2O <=> (2S,4S)-4-Hydroxy-2,3,4,5-tetrahydrodipicolinate + NADPH + H+ (R04199, EC 1.17.1.8). Catalysed by 4-hydroxy-tetrahydrodipicolinate reductase: HF685_09305.

## Other genes on the map
  HF685_02560: aspartate-semialdehyde dehydrogenase [K00133; EC 1.2.1.11]
